Organism: Chenopodium quinoa
Source: MapMan bin assignment (PLAZA 5.0)

Genes assigned to this bin (3):
- AUR62002535
- LOC110717523 (1,4-dihydroxy-2-naphthoyl-CoA thioesterase 1-like)
- AUR62023659

MapMan bin: Coenzyme metabolism > phylloquinone biosynthesis > 1,4-dihydroxy-2-naphthoyl-CoA thioesterase (MenH/DHNAT)
Identifier: 7.14.6
Parent bin: Coenzyme metabolism > phylloquinone biosynthesis
